Organism: Amborella trichopoda
Source: MapMan bin assignment (PLAZA 5.0)

Component CPSF160/Yhh1 (1):
ATR0810G058

Phosphatase component Ssu72 (1):
ATR0827G099

Component CPSF100/Ydh1 (1):
ATR0680G292

Nuclease component CPSF73-I (2):
ATR0568G050, ATR0568G179

Nuclease component CPSF73-II (1):
ATR0753G129

Component CPSF30/Yth1 (1):
ATR0165G057

Component Fip1 (1):
ATR0739G197

Component Pfs2/FY (1):
ATR0745G072

Ubiquitin ligase component PQT3/MPE1 (2):
ATR0665G118, ATR0697G259

Component Symplekin/Pta1 (2):
ATR0767G254, ATR0681G274

MapMan bin: RNA processing > RNA 3'-end processing > mRNA polyadenylation > Cleavage and Polyadenylation Specificity Factor (CPSF) complex
Identifier: 16.3.1.2
Parent bin: RNA processing > RNA 3'-end processing > mRNA polyadenylation
Child terms with annotated genes: RNA processing > RNA 3'-end processing > mRNA polyadenylation > Cleavage and Polyadenylation Specificity Factor (CPSF) complex > component CPSF160/Yhh1 (1); RNA processing > RNA 3'-end processing > mRNA polyadenylation > Cleavage and Polyadenylation Specificity Factor (CPSF) complex > phosphatase component Ssu72 (1); RNA processing > RNA 3'-end processing > mRNA polyadenylation > Cleavage and Polyadenylation Specificity Factor (CPSF) complex > component CPSF100/Ydh1 (1); RNA processing > RNA 3'-end processing > mRNA polyadenylation > Cleavage and Polyadenylation Specificity Factor (CPSF) complex > nuclease component CPSF73-I (2); RNA processing > RNA 3'-end processing > mRNA polyadenylation > Cleavage and Polyadenylation Specificity Factor (CPSF) complex > nuclease component CPSF73-II (1); RNA processing > RNA 3'-end processing > mRNA polyadenylation > Cleavage and Polyadenylation Specificity Factor (CPSF) complex > component CPSF30/Yth1 (1); RNA processing > RNA 3'-end processing > mRNA polyadenylation > Cleavage and Polyadenylation Specificity Factor (CPSF) complex > component Fip1 (1); RNA processing > RNA 3'-end processing > mRNA polyadenylation > Cleavage and Polyadenylation Specificity Factor (CPSF) complex > component Pfs2/FY (1); RNA processing > RNA 3'-end processing > mRNA polyadenylation > Cleavage and Polyadenylation Specificity Factor (CPSF) complex > ubiquitin ligase component PQT3/MPE1 (2); RNA processing > RNA 3'-end processing > mRNA polyadenylation > Cleavage and Polyadenylation Specificity Factor (CPSF) complex > component Symplekin/Pta1 (2)
